Complex: Predicted complex COX2-UQCRC2-UQCRH
Organism: Homo sapiens
Complex Portal accession: CPX-15841

Components:
- COX2 (Cytochrome c oxidase subunit 2, UniProt P00403)
- UQCRH (Cytochrome b-c1 complex subunit 6, mitochondrial, UniProt P07919)
- UQCRC2 (Cytochrome b-c1 complex subunit 2, mitochondrial, UniProt P22695)

hu.MAP: huMAP3_00773.1
Evidence: machine learning method evidence used in automatic assertion (ECO:0008004)